Pyrimidine biosynthesis in Candidatus Comchoanobacter bicostacola Comchoano-1

Genome GCF_024172705.1 (Gammaproteobacteria); 3 of 10 orthologous groups present.

- Adk, Adenylate kinase (COG0563; EC 2.7.4.3): MMH89_RS00925 (WP_258568510.1, 221 aa)
  AMP + ATP = 2 ADP
- PyrH, Uridylate kinase (COG0528; EC 2.7.4.22): MMH89_RS00570 (WP_258568444.1, 235 aa)
  UMP + ATP = UDP + ADP
- Ndk, Nucleoside diphosphate kinase (COG0105; EC 2.7.4.6): MMH89_RS02755 (WP_258567924.1, 134 aa)
  (1) a ribonucleoside 5'-diphosphate + ATP = a ribonucleoside 5'-triphosphate + ADP. (2) a 2'-deoxyribonucleoside 5'-diphosphate + ATP = a 2'-deoxyribonucleoside 5'-triphosphate + ADP
Not found in this genome: PyrB (COG0540), PyrC (COG0418), AllB (COG0044), PyrD (COG0167), PyrE (COG0461), PyrF (COG0284), PyrG (COG0504)
